Photosynthesis > calvin cycle > ribulose-1,5-bisphosphat carboxylase/oxygenase (RuBisCo) activity > RuBisCo regulation
Pisum sativum, MapMan bin assignment (PLAZA 5.0)

Identifier: 1.2.1.3
Parent bin: Photosynthesis > calvin cycle > ribulose-1,5-bisphosphat carboxylase/oxygenase (RuBisCo) activity
Child terms with annotated genes: Photosynthesis > calvin cycle > ribulose-1,5-bisphosphat carboxylase/oxygenase (RuBisCo) activity > RuBisCo regulation > ATP-dependent activase (RCA) (3); Photosynthesis > calvin cycle > ribulose-1,5-bisphosphat carboxylase/oxygenase (RuBisCo) activity > RuBisCo regulation > xylulose-1,5-bisphosphate phosphatase (CbbY) (1); Photosynthesis > calvin cycle > ribulose-1,5-bisphosphat carboxylase/oxygenase (RuBisCo) activity > RuBisCo regulation > carboxy-D-arabinitol-1-phosphatase (CA1PP) (2); Photosynthesis > calvin cycle > ribulose-1,5-bisphosphat carboxylase/oxygenase (RuBisCo) activity > RuBisCo regulation > rbcL-mRNA stability factor (MRL1) (1)

Photosynthesis > calvin cycle > ribulose-1,5-bisphosphat carboxylase/oxygenase (RuBisCo) activity > RuBisCo regulation > ATP-dependent activase (RCA) (3):
- Psat2g039960
- Psat5g123320
- Psat7g239520

Photosynthesis > calvin cycle > ribulose-1,5-bisphosphat carboxylase/oxygenase (RuBisCo) activity > RuBisCo regulation > xylulose-1,5-bisphosphate phosphatase (CbbY) (1):
Psat5g139480

Photosynthesis > calvin cycle > ribulose-1,5-bisphosphat carboxylase/oxygenase (RuBisCo) activity > RuBisCo regulation > carboxy-D-arabinitol-1-phosphatase (CA1PP) (2):
Psat0ss2518g0360, Psat7g143120

Photosynthesis > calvin cycle > ribulose-1,5-bisphosphat carboxylase/oxygenase (RuBisCo) activity > RuBisCo regulation > rbcL-mRNA stability factor (MRL1) (1):
Psat7g180560
